Pathway: O-Antigen nucleotide sugar biosynthesis - Capsella rubella (pink shepherd's-purse)
KEGG pathway crb00541
Organism: Capsella rubella (pink shepherd's-purse) (Eukaryotes > Plants > Eudicots > Mustard family)
Projected from a reference pathway through KEGG orthologs, so not all of it need apply to this organism.
Class: Metabolism > Glycan biosynthesis and metabolism

[UDP-L-Rha biosynthesis, UDP-Glc => UDP-L-Rha (module M01021, complete in this genome)]
1. UDP-glucose => UDP-4-dehydro-6-deoxy-D-glucose. UDP-glucose <=> UDP-4-dehydro-6-deoxy-D-glucose + H2O (R00293, EC 4.2.1.76). Catalysed by UDP-glucose 4,6-dehydratase: 17892580, 17896118, 17899874.
2. UDP-4-dehydro-6-deoxy-D-glucose <=> UDP-4-keto-rhamnose (R08704, EC 1.1.1.-, 5.1.3.-). Catalysed by 3,5-epimerase/4-reductase: 17895890.
3. UDP-4-keto-rhamnose => UDP-L-rhamnose. UDP-4-keto-rhamnose + NADPH + H+ <=> UDP-L-rhamnose + NADP+ (R08705, EC 1.1.1.-). Catalysed by 3,5-epimerase/4-reductase: 17895890.

[GDP-L-Fuc biosynthesis, GDP-Man => GDP-L-Fuc (module M01016, complete in this genome)]
1. GDP-mannose => GDP-4-dehydro-6-deoxy-D-mannose. GDP-mannose <=> GDP-4-dehydro-6-deoxy-D-mannose + H2O (R00888, EC 4.2.1.47). Catalysed by GDPmannose 4,6-dehydratase: 17876593, 17887399.
2. GDP-4-dehydro-6-deoxy-D-mannose => GDP-L-fucose. GDP-L-fucose + NADP+ <=> GDP-4-dehydro-6-deoxy-D-mannose + NADPH + H+ (R05692, EC 1.1.1.271). Catalysed by GDP-L-fucose synthase: 17897671.

[CMP-KDO biosynthesis, ribulose-5P => CMP-KDO (module M00063, partly present)]
1. D-Ribulose 5-phosphate <=> D-Arabinose 5-phosphate. D-Arabinose 5-phosphate <=> D-Ribulose 5-phosphate (R01530, EC 5.3.1.13). Catalysed by arabinose-5-phosphate isomerase: 17885381.
2. D-Arabinose 5-phosphate => 3-Deoxy-D-manno-octulosonate 8-phosphate. 3-Deoxy-D-manno-octulosonate 8-phosphate + Orthophosphate <=> Phosphoenolpyruvate + D-Arabinose 5-phosphate + H2O (R03254, EC 2.5.1.55). Catalysed by 2-dehydro-3-deoxyphosphooctonate aldolase (KDO 8-P synthase): 111831839, 17898168.
3. 3-Deoxy-D-manno-octulosonate 8-phosphate => 3-Deoxy-D-manno-octulosonate. Reaction R03350. No gene is listed for this step.
4. 3-Deoxy-D-manno-octulosonate => CMP-3-deoxy-D-manno-octulosonate. CTP + 3-Deoxy-D-manno-octulosonate <=> Diphosphate + CMP-3-deoxy-D-manno-octulosonate (R03351, EC 2.7.7.38). Catalysed by 3-deoxy-manno-octulosonate cytidylyltransferase (CMP-KDO synthetase): 17899577.

[Further reactions]
* UDP-glucose => UDP-glucuronate. UDP-glucose + H2O + 2 NAD+ <=> UDP-glucuronate + 2 NADH + 2 H+ (R00286, EC 1.1.1.22). Catalysed by UDPglucose 6-dehydrogenase: 17880833, 17882275, 17885033, 17890626, 17898747.
* D-Mannose 1-phosphate <=> GDP-mannose. GTP + D-Mannose 1-phosphate <=> Diphosphate + GDP-mannose (R00885, EC 2.7.7.13). Catalysed by mannose-1-phosphate guanylyltransferase: 17878862, 17887607, 17891139, 17895087.
* Ferricytochrome b5 => Ferrocytochrome b5. NADH + 2 Ferricytochrome b5 <=> NAD+ + 2 Ferrocytochrome b5 + H+ (R00100, EC 1.6.2.2). Catalysed by cytochrome-b5 reductase: 17881882, 17884135.
* D-Glucose 1-phosphate <=> UDP-glucose. UTP + D-Glucose 1-phosphate <=> Diphosphate + UDP-glucose (R00289, EC 2.7.7.64, 2.7.7.9). Catalysed by UTP--glucose-1-phosphate uridylyltransferase: 17881906, 17892200; UDP-sugar pyrophosphorylase: 17875462; UTP---glucose-1-phosphate uridylyltransferase: 17886144.
* N-Acetyl-alpha-D-glucosamine 1-phosphate => UDP-N-acetyl-alpha-D-glucosamine. UTP + N-Acetyl-alpha-D-glucosamine 1-phosphate <=> Diphosphate + UDP-N-acetyl-alpha-D-glucosamine (R00416, EC 2.7.7.23). Catalysed by UDP-N-acetylglucosamine/UDP-N-acetylgalactosamine diphosphorylase: 17888208, 17899745.

[Modules complete in this genome]
* GDP-L-Fuc biosynthesis, GDP-Man => GDP-L-Fuc (M01016)
* UDP-L-Rha biosynthesis, UDP-Glc => UDP-L-Rha (M01021)
